# Valine, leucine and isoleucine biosynthesis - Pseudomonas nanhaiensis
KEGG pathway pnn00290
Organism: Pseudomonas nanhaiensis (Prokaryotes > Bacteria > other Gammaproteobacteria > Halopseudomonas)
The steps and any description are KEGG's general ones. This genome's genes are matched to them by orthology.
Only part of this genome's gene assignments is listed here.
Class: Metabolism > Amino acid metabolism

[Valine/isoleucine biosynthesis, pyruvate => valine / 2-oxobutanoate => isoleucine (module M00019, complete in this genome)]
1) Pyruvate => (S)-2-Acetolactate. (S)-2-Acetolactate + CO2 <=> 2 Pyruvate (R00226, EC 2.2.1.6). Catalysed by acetolactate synthase I/II/III large subunit: KEM63_14275; acetolactate synthase I/III small subunit: ilvN (KEM63_14270).
2) (S)-2-Acetolactate <=> 3-Hydroxy-3-methyl-2-oxobutanoic acid (R05071, EC 1.1.1.86). Catalysed by ketol-acid reductoisomerase: ilvC (KEM63_14265).
3) 3-Hydroxy-3-methyl-2-oxobutanoic acid <=> (R)-2,3-Dihydroxy-3-methylbutanoate. (R)-2,3-Dihydroxy-3-methylbutanoate + NADP+ <=> 3-Hydroxy-3-methyl-2-oxobutanoic acid + NADPH + H+ (R04440, EC 1.1.1.86). Catalysed by ketol-acid reductoisomerase: ilvC.
  Alternative to steps 2-3: (S)-2-Acetolactate => (R)-2,3-Dihydroxy-3-methylbutanoate. (R)-2,3-Dihydroxy-3-methylbutanoate + NADP+ <=> (S)-2-Acetolactate + NADPH + H+ (R04439, EC 1.1.1.86). Catalysed by ketol-acid reductoisomerase: ilvC.
4) (R)-2,3-Dihydroxy-3-methylbutanoate => 3-Methyl-2-oxobutanoic acid. (R)-2,3-Dihydroxy-3-methylbutanoate <=> 3-Methyl-2-oxobutanoic acid + H2O (R04441, EC 4.2.1.9). Catalysed by dihydroxy-acid dehydratase: ilvD (KEM63_02530), ilvD (KEM63_06650).
5) 3-Methyl-2-oxobutanoic acid => L-Valine. L-Valine + 2-Oxoglutarate <=> 3-Methyl-2-oxobutanoic acid + L-Glutamate (R01214, EC 2.6.1.42). Catalysed by branched-chain amino acid aminotransferase: KEM63_03660.
6) New starting compound: 2-Oxobutanoate => (S)-2-Aceto-2-hydroxybutanoate. Pyruvate + 2-Oxobutanoate <=> (S)-2-Aceto-2-hydroxybutanoate + CO2 (R08648, EC 2.2.1.6). Catalysed by acetolactate synthase I/II/III large subunit: KEM63_14275; acetolactate synthase I/III small subunit: ilvN.
7) (S)-2-Aceto-2-hydroxybutanoate <=> (R)-3-Hydroxy-3-methyl-2-oxopentanoate (R05069, EC 1.1.1.86). Catalysed by ketol-acid reductoisomerase: ilvC.
8) (R)-3-Hydroxy-3-methyl-2-oxopentanoate <=> (R)-2,3-Dihydroxy-3-methylpentanoate. (R)-2,3-Dihydroxy-3-methylpentanoate + NADP+ <=> (R)-3-Hydroxy-3-methyl-2-oxopentanoate + NADPH + H+ (R05068, EC 1.1.1.86). Catalysed by ketol-acid reductoisomerase: ilvC.
9) (R)-2,3-Dihydroxy-3-methylpentanoate => (S)-3-Methyl-2-oxopentanoic acid. (R)-2,3-Dihydroxy-3-methylpentanoate <=> (S)-3-Methyl-2-oxopentanoic acid + H2O (R05070, EC 4.2.1.9). Catalysed by dihydroxy-acid dehydratase: ilvD.
10) (S)-3-Methyl-2-oxopentanoic acid => L-Isoleucine. L-Isoleucine + 2-Oxoglutarate <=> (S)-3-Methyl-2-oxopentanoic acid + L-Glutamate (R02199, EC 2.6.1.42). Catalysed by branched-chain amino acid aminotransferase: KEM63_03660.

[Leucine biosynthesis, 2-oxoisovalerate => 2-oxoisocaproate (module M00432, complete in this genome)]
1) 3-Methyl-2-oxobutanoic acid + Acetyl-CoA => alpha-Isopropylmalate. alpha-Isopropylmalate + CoA <=> Acetyl-CoA + 3-Methyl-2-oxobutanoic acid + H2O (R01213, EC 2.3.3.13). Catalysed by 2-isopropylmalate synthase: leuA (KEM63_03055), KEM63_14225.
2) alpha-Isopropylmalate <=> (2R,3S)-3-Isopropylmalate. alpha-Isopropylmalate <=> 2-Isopropylmaleate + H2O (R03968, EC 4.2.1.33). Catalysed by 3-isopropylmalate/(R)-2-methylmalate dehydratase large subunit: leuC (KEM63_07085); 3-isopropylmalate/(R)-2-methylmalate dehydratase small subunit: leuD (KEM63_07090). Then: (2R,3S)-3-Isopropylmalate <=> 2-Isopropylmaleate + H2O (R04001, EC 4.2.1.33). Catalysed by 3-isopropylmalate/(R)-2-methylmalate dehydratase large subunit: leuC; 3-isopropylmalate/(R)-2-methylmalate dehydratase small subunit: leuD.
3) (2R,3S)-3-Isopropylmalate => 4-Methyl-2-oxopentanoate. (2R,3S)-3-Isopropylmalate + NAD+ <=> (2S)-2-Isopropyl-3-oxosuccinate + NADH + H+ (R04426, EC 1.1.1.85). Catalysed by 3-isopropylmalate dehydrogenase: leuB (KEM63_07095). Then: 4-Methyl-2-oxopentanoate + CO2 <=> (2S)-2-Isopropyl-3-oxosuccinate (R01652). Non-enzymatic.

[Isoleucine biosynthesis, pyruvate => 2-oxobutanoate (module M00535, partly present)]
1) Pyruvate => (R)-2-Methylmalate. Reaction R07399.
2) (R)-2-Methylmalate => 2-Methylmaleate. (R)-2-Methylmalate <=> 2-Methylmaleate + H2O (R03896, EC 4.2.1.35). Catalysed by 3-isopropylmalate/(R)-2-methylmalate dehydratase large subunit: leuC; 3-isopropylmalate/(R)-2-methylmalate dehydratase small subunit: leuD.
3) 2-Methylmaleate => D-erythro-3-Methylmalate. 2-Methylmaleate + H2O <=> D-erythro-3-Methylmalate (R03898, EC 4.2.1.35). Catalysed by 3-isopropylmalate/(R)-2-methylmalate dehydratase large subunit: leuC; 3-isopropylmalate/(R)-2-methylmalate dehydratase small subunit: leuD.
4) D-erythro-3-Methylmalate => 2-Oxobutanoate. 2-Oxobutanoate + CO2 + NADH + H+ <=> D-erythro-3-Methylmalate + NAD+ (R00994, EC 1.1.1.85). Catalysed by 3-isopropylmalate dehydrogenase: leuB.

[Further reactions]
  L-Threonine => 2-Oxobutanoate. L-Threonine <=> 2-Oxobutanoate + Ammonia (R00996, EC 4.3.1.19). Catalysed by threonine dehydratase: ilvA (KEM63_02310), ilvA (KEM63_11285).
  3-Methyl-2-oxobutanoic acid <=> L-Valine. L-Valine + Pyruvate <=> 3-Methyl-2-oxobutanoic acid + L-Alanine (R01215, EC 2.6.1.66). Catalysed by alanine-synthesizing transaminase: KEM63_10010.
  3-Methyl-2-oxobutanoic acid => L-Valine. L-Valine + H2O + NAD+ <=> 3-Methyl-2-oxobutanoic acid + Ammonia + NADH + H+ (R01434, EC 1.4.1.9). Catalysed by leucine dehydrogenase: KEM63_02730.
  (S)-3-Methyl-2-oxopentanoic acid => L-Isoleucine. L-Isoleucine + NAD+ + H2O <=> (S)-3-Methyl-2-oxopentanoic acid + Ammonia + NADH + H+ (R02196, EC 1.4.1.9). Catalysed by leucine dehydrogenase: KEM63_02730.
  L-Leucine <=> 4-Methyl-2-oxopentanoate. L-Leucine + H2O + NAD+ <=> 4-Methyl-2-oxopentanoate + Ammonia + NADH + H+ (R01088, EC 1.4.1.9). Catalysed by leucine dehydrogenase: KEM63_02730.
  L-Leucine <=> 4-Methyl-2-oxopentanoate. L-Leucine + 2-Oxoglutarate <=> 4-Methyl-2-oxopentanoate + L-Glutamate (R01090, EC 2.6.1.42). Catalysed by branched-chain amino acid aminotransferase: KEM63_03660.

[Modules complete in this genome]
  Valine/isoleucine biosynthesis, pyruvate => valine / 2-oxobutanoate => isoleucine (M00019)
  Isoleucine biosynthesis, threonine => 2-oxobutanoate => isoleucine (M00570)
  Leucine biosynthesis, 2-oxoisovalerate => 2-oxoisocaproate (M00432)
